Glycogen biosynthesis in Sphingomonas melonis TY

Class: Glycan biosynthesis. Proteins placed by automatic annotation (unreviewed entries).

Member: glucose-1-phosphate adenylyltransferase (EC 2.7.7.27). Genes: glgC (AVM11_02885, A0A154NBQ8)
  alpha-D-glucose 1-phosphate + ATP + H(+) = ADP-alpha-D-glucose + diphosphate [RHEA:12120]
Member: starch synthase (EC 2.4.1.21). Genes: glgA (AVM11_02890, A0A154NBP4)
  [(1->4)-alpha-D-glucosyl](n) + ADP-alpha-D-glucose = [(1->4)-alpha-D-glucosyl](n+1) + ADP + H(+) [RHEA:18189]
Other members. Genes: glgB (AVM11_02880, A0A154NBJ7)
